# Klebsiella quasipneumoniae RHBSTW-00138

Carbohydrate-active enzymes of this genome, by CAZy family (locus or protein name [GenBank protein]).
Taxonomy ID: 1463165
Lineage: cellular organisms; Bacteria; Pseudomonadati; Pseudomonadota; Gammaproteobacteria; Enterobacterales; Enterobacteriaceae; Klebsiella; Klebsiella pneumoniae complex
Glycoside Hydrolases (GH) in 68 proteins; GlycosylTransferases (GT) in 46 proteins; Polysaccharide Lyases (PL) in 1 proteins; Carbohydrate Esterases (CE) in 5 proteins; Carbohydrate-Binding Modules (CBM) in 14 proteins

GH1 (8): HV092_04490 [QLP56796.1]; HV092_04045 (BglA) [QLP56716.1]; HV092_07955 (AscB) [QLP57429.1]; HV092_17515 [QLP59145.1]; HV092_05595 [QLP56999.1]; HV092_11500 [QLP58049.1]; HV092_05510 [QLP56982.1]; HV092_06725 [QLP57202.1]
GH2 (3): HV092_03190 (EbgA) [QLP56558.1]; HV092_14970 [QLP58675.1]; HV092_13275 [QLP58370.1]
GH3 (2): HV092_16170 (NagZ) [QLP58893.1]; HV092_07995 (BglX) [QLP57437.1]
GH4 (6): HV092_15020 [QLP58682.1]; HV092_12930 [QLP58305.1]; HV092_24120 [QLP60343.1]; HV092_00445 [QLP56051.1]; HV092_00075 [QLP55986.1]; HV092_15390 [QLP58751.1]
GH5+CBM35 (1): HV092_05505 [QLP56981.1]
GH8 (2): HV092_01160 [QLP56180.1]; HV092_01200 (BcsZ) [QLP56188.1]
GH13 (4): HV092_23450 (TreC) [QLP60221.1]; HV092_08805 (AmyA) [QLP57581.1]; HV092_00855 [QLP56128.1]; HV092_12105 [QLP58163.1]
GH18 (1): HV092_15600 [QLP58791.1]
GH23 (7): HV092_09410 (EmtA) [QLP57687.1]; HV092_14805 [QLP58649.1]; HV092_24400 [QLP60395.1]; HV092_06460 (MltF) [QLP57151.1]; HV092_03695 (MltC) [QLP60716.1]; HV092_22405 (SltY) [QLP60031.1]; HV092_09860 [QLP57761.1]
GH23+CBM50+CBM50 (1): HV092_21080 (MltD) [QLP59790.1]
GH24 (2): HV092_09770 [QLP57746.1]; HV092_13830 [QLP60833.1]
GH31 (2): HV092_00435 (YicI) [QLP56049.1]; HV092_17485 [QLP59140.1]
GH32 (2): HV092_04430 [QLP60722.1]; HV092_19305 [QLP59466.1]
GH36 (2): HV092_03650 [QLP60714.1]; HV092_25585 [QLP60600.1]
GH37 (2): HV092_01260 (TreF) [QLP56199.1]; HV092_09440 [QLP57690.1]
GH42 (1): HV092_19850 [QLP59565.1]
GH43 (1): HV092_21775 [QLP59909.1]
GH43+CBM91 (2): HV092_03570 [QLP56628.1]; HV092_23235 [QLP60181.1]
GH53 (1): HV092_19855 [QLP59566.1]
GH63 (1): HV092_03165 (YgjK) [QLP56553.1]
GH77 (1): HV092_01660 (MalQ) [QLP56274.1]
GH102 (1): HV092_04855 (MltA) [QLP56863.1]
GH103 (1): HV092_05675 (MltB) [QLP57014.1]
GH105 (1): HV092_08965 [QLP57604.1]
GH127 (1): HV092_00830 [QLP56123.1]
GH186 (2): HV092_16385 (MdoG) [QLP58929.1]; HV092_11585 [QLP58065.1]
GHnc (4): HV092_00860 [QLP56129.1]; HV092_26875 [QLP61064.1]; HV092_15075 [QLP58693.1]; HV092_16220 (YceG) [QLP58900.1]
GT2 (13): HV092_14930 [QLP58670.1]; HV092_00640 [QLP56087.1]; HV092_08325 [QLP57498.1]; HV092_01190 (BcsA) [QLP56186.1]; HV092_00650 [QLP56089.1]; HV092_01375 (ArnC) [QLP56222.1]; HV092_00675 [QLP56094.1]; HV092_00715 [QLP56102.1]; HV092_16380 (MdoH) [QLP58928.1]; HV092_01085 (BcsA) [QLP56168.1]; HV092_08335 [QLP57500.1]; HV092_24075 (PgaC) [QLP60334.1]; HV092_08410 [QLP57514.1]
GT4 (3): HV092_00660 [QLP56091.1]; HV092_00655 [QLP56090.1]; HV092_00685 [QLP56096.1]
GT5 (2): HV092_26710 (GlgA) [QLP61039.1]; HV092_01620 (GlgA) [QLP56266.1]
GT9 (4): HV092_00665 (RfaQ) [QLP56092.1]; HV092_00695 (RfaF) [QLP56098.1]; HV092_15755 [QLP60850.1]; HV092_00690 (RfaC) [QLP56097.1]
GT19 (1): HV092_21235 (LpxB) [QLP59812.1]
GT20 (1): HV092_08950 (OtsA) [QLP57601.1]
GT26 (1): HV092_25130 (RffM) [QLP60519.1]
GT28 (1): HV092_21875 (MurG) [QLP59929.1]
GT30 (1): HV092_00645 (WaaA) [QLP56088.1]
GT35 (4): HV092_01655 (MalP) [QLP56273.1]; HV092_26705 (GlgP) [QLP61038.1]; HV092_16770 [QLP59002.1]; HV092_01625 (GlgP) [QLP56267.1]
GT51 (4): HV092_02640 (MtgA) [QLP56457.1]; HV092_01755 (MrcA) [QLP56293.1]; HV092_21390 (MrcB) [QLP59842.1]; HV092_06610 (PbpC) [QLP57179.1]
GT56 (1): HV092_25140 [QLP60521.1]
GT83 (1): HV092_01390 (ArnT) [QLP56225.1]
GT99+GT102+GT103 (1): HV092_08425 [QLP57517.1]
GT111 (1): HV092_08320 [QLP57497.1]
GT119 (2): HV092_21880 (FtsW) [QLP59930.1]; HV092_18490 (MrdB) [QLP59313.1]
GT120 (1): HV092_25135 (WzyE) [QLP60520.1]
GT121 (1): HV092_00680 [QLP56095.1]
GTnc (1): HV092_08340 [QLP57501.1]
PL22 (1): HV092_04400 [QLP56780.1]
CE4 (1): HV092_12355 (PuuE) [QLP58208.1]
CE4+GH153 (1): HV092_24070 (PgaB) [QLP60333.1]
CE8 (1): HV092_17875 [QLP59211.1]
CE9 (1): HV092_18330 (NagA) [QLP59289.1]
CE11 (1): HV092_21845 (LpxC) [QLP59923.1]
CBM34+GH13 (1): HV092_20300 (MalZ) [QLP59651.1]
CBM41+CBM48+GH13 (1): HV092_21405 (PulA) [QLP59844.1]
CBM48+GH13 (3): HV092_26720 (GlgB) [QLP61041.1]; HV092_01610 (GlgX) [QLP56264.1]; HV092_01605 (GlgB) [QLP56263.1]
CBM50 (4): HV092_04115 [QLP56729.1]; HV092_09055 (MepM) [QLP57622.1]; HV092_12640 (LysM) [QLP58256.1]; HV092_05260 (NlpD) [QLP56937.1]